A KEGG organism pathway
Organism: Lysobacter soyae (Prokaryotes > Bacteria > other Gammaproteobacteria > Lysobacter)
The steps and any description are KEGG's general ones. This genome's genes are matched to them by orthology.
Only part of this genome's gene assignments is listed here.

[Reactions]
  L-Tyrosine <=> 3-(4-Hydroxyphenyl)pyruvate. L-Tyrosine + 2-Oxoglutarate <=> 3-(4-Hydroxyphenyl)pyruvate + L-Glutamate (R00734, EC 2.6.1.9). Catalysed by histidinol-phosphate aminotransferase: hisC (H8L67_06585).

The pathway described above: Novobiocin biosynthesis - Lysobacter soyae
KEGG pathway lsy00401
Class: Metabolism > Biosynthesis of other secondary metabolites
